AGORA2 Paeniclostridium sordellii W2946: Biotin metabolism
Organism: Paeniclostridium sordellii W2946
5 reactions and 7 genes.
Reactions are grouped by the subsystem they have in other AGORA2 strains.

1. 8-amino-7-oxononanoate synthase (AOXSr), EC 2.3.1.47
   L-alanine + H+ + Pimeloyl-CoA ⇌ 8-Amino-7-oxononanoate + CO2 + CoA  (cytoplasm)
   Genes: Paeniclostridium_sordellii_W2946__.RAST.CDS.309

2. adenosylmethionine-8-amino-7-oxononanoate transaminase (AMAOTr), EC 2.6.1.62
   8-Amino-7-oxononanoate + S-Adenosyl-L-methionine ⇌ S-Adenosyl-4-methylthio-2-oxobutanoate + 7,8-Diaminononanoate  (cytoplasm)
   Genes: Paeniclostridium_sordellii_W2946__.RAST.CDS.1382

3. dethiobiotin synthase (DBTS), EC 6.3.3.3
   ATP + CO2 + 7,8-Diaminononanoate → ADP + Dethiobiotin + 3 H+ + phosphate  (cytoplasm)
   Genes: Paeniclostridium_sordellii_W2946__.RAST.CDS.1383

4. Biotin synthase (BTS4), EC 2.8.1.6
   S-Adenosyl-L-methionine + Dethiobiotin + Sulfur → Biotin + 5-Deoxyadenosine + H+ + L-methionine  (cytoplasm)
   Genes: Paeniclostridium_sordellii_W2946__.RAST.CDS.1384

5. biotin-carboxyl-carrier-protein:carbon-dioxide ligase (ADP-forming) (BTNCLi)
   Holocarboxylase (biotin covalent bound to Lys residue of apoC) + ATP + Bicarbonate → ADP + Carboxybiotin-carboxyl-carrier protein + H+ + phosphate  (cytoplasm)
   Genes: Paeniclostridium_sordellii_W2946__.RAST.CDS.3360 and unknown gene and Paeniclostridium_sordellii_W2946__.RAST.CDS.892 and Paeniclostridium_sordellii_W2946__.RAST.CDS.893

Genes: Paeniclostridium_sordellii_W2946__.RAST.CDS.1382, Paeniclostridium_sordellii_W2946__.RAST.CDS.309, Paeniclostridium_sordellii_W2946__.RAST.CDS.3360, Paeniclostridium_sordellii_W2946__.RAST.CDS.892, Paeniclostridium_sordellii_W2946__.RAST.CDS.893, Paeniclostridium_sordellii_W2946__.RAST.CDS.1384, Paeniclostridium_sordellii_W2946__.RAST.CDS.1383